# Propanoate metabolism - Sphingobium chlorophenolicum
KEGG pathway sch00640
Organism: Sphingobium chlorophenolicum (Prokaryotes > Bacteria > Alphaproteobacteria > Sphingobium)
Projected from a reference pathway through KEGG orthologs, so not all of it need apply to this organism.
Class: Metabolism > Carbohydrate metabolism

## Propanoyl-CoA metabolism, propanoyl-CoA => succinyl-CoA (module M00741, complete in this genome)
(1) Propanoyl-CoA => (S)-Methylmalonyl-CoA. ATP + Propanoyl-CoA + HCO3- <=> ADP + Orthophosphate + (S)-Methylmalonyl-CoA (R01859, EC 6.4.1.3). Catalysed by propionyl-CoA carboxylase alpha subunit: Sphch_0760; propionyl-CoA carboxylase beta subunit: Sphch_0764.
(2) (S)-Methylmalonyl-CoA <=> (R)-Methylmalonyl-CoA. (R)-Methylmalonyl-CoA <=> (S)-Methylmalonyl-CoA (R02765, EC 5.1.99.1). Catalysed by methylmalonyl-CoA/ethylmalonyl-CoA epimerase: Sphch_0763.
(3) (R)-Methylmalonyl-CoA <=> Succinyl-CoA (R00833, EC 5.4.99.2). Catalysed by methylmalonyl-CoA mutase: Sphch_0762.

## Further reactions
Propenoyl-CoA <=> 3-Hydroxypropionyl-CoA. 3-Hydroxypropionyl-CoA <=> Propenoyl-CoA + H2O (R03045, EC 4.2.1.17). Catalysed by enoyl-CoA hydratase: Sphch_1075; 3-hydroxyacyl-CoA dehydrogenase / enoyl-CoA hydratase / 3-hydroxybutyryl-CoA epimerase: Sphch_0181, Sphch_1081.
3-Oxopropanoate => Acetyl-CoA. 3-Oxopropanoate + CoA + NAD+ <=> Acetyl-CoA + CO2 + NADH + H+ (R00705, EC 1.2.1.18, 1.2.1.27). Catalysed by malonate-semialdehyde dehydrogenase (acetylating) / methylmalonate-semialdehyde dehydrogenase: Sphch_3374.
3-Oxopropanoate => Acetyl-CoA. 3-Oxopropanoate + CoA + NADP+ <=> Acetyl-CoA + CO2 + NADPH + H+ (R00706, EC 1.2.1.18). Catalysed by malonate-semialdehyde dehydrogenase (acetylating) / methylmalonate-semialdehyde dehydrogenase: Sphch_3374.
(Z)-But-2-ene-1,2,3-tricarboxylate <=> (2S,3R)-3-Hydroxybutane-1,2,3-tricarboxylate. (2S,3R)-3-Hydroxybutane-1,2,3-tricarboxylate <=> (Z)-But-2-ene-1,2,3-tricarboxylate + H2O (R04425, EC 4.2.1.99). Catalysed by aconitate hydratase A / 2-methylisocitrate dehydratase: Sphch_1144.
(2S,3R)-3-Hydroxybutane-1,2,3-tricarboxylate <=> Succinate. (2S,3R)-3-Hydroxybutane-1,2,3-tricarboxylate <=> Pyruvate + Succinate (R00409, EC 4.1.3.30). Catalysed by isocitrate/methylisocitrate lyase: Sphch_2843.
Propanoyl-CoA <=> Propionyladenylate. Propionyladenylate + CoA <=> AMP + Propanoyl-CoA (R00926, EC 6.2.1.1, 6.2.1.17). Catalysed by acetyl-CoA synthetase: Sphch_2018, Sphch_3727; propionyl-CoA synthetase: Sphch_3302.
Propionyladenylate <=> Propanoate. ATP + Propanoate <=> Diphosphate + Propionyladenylate (R01354, EC 6.2.1.1, 6.2.1.17). Catalysed by acetyl-CoA synthetase: Sphch_2018, Sphch_3727; propionyl-CoA synthetase: Sphch_3302.
Thiamin diphosphate + 2-Oxobutanoate => 2-(alpha-Hydroxypropyl)thiamine diphosphate. 2-Oxobutanoate + Thiamin diphosphate <=> 2-(alpha-Hydroxypropyl)thiamine diphosphate + CO2 (R10996, EC 1.2.4.4). Catalysed by 2-oxoisovalerate dehydrogenase E1 component subunit alpha: Sphch_1205, Sphch_3285; 2-oxoisovalerate dehydrogenase E1 component subunit beta: Sphch_1204, Sphch_3286; 2-oxoisovalerate dehydrogenase E1 component: Sphch_3452, Sphch_3973.
2-(alpha-Hydroxypropyl)thiamine diphosphate + Enzyme N6-(lipoyl)lysine <=> Enzyme N6-(S-propyldihydrolipoyl)lysine + Thiamin diphosphate (R10997, EC 1.2.4.4). Catalysed by 2-oxoisovalerate dehydrogenase E1 component subunit alpha: Sphch_1205, Sphch_3285; 2-oxoisovalerate dehydrogenase E1 component subunit beta: Sphch_1204, Sphch_3286; 2-oxoisovalerate dehydrogenase E1 component: Sphch_3452, Sphch_3973.
Enzyme N6-(S-propyldihydrolipoyl)lysine => Enzyme N6-(dihydrolipoyl)lysine + Propanoyl-CoA. Propanoyl-CoA + Enzyme N6-(dihydrolipoyl)lysine <=> CoA + Enzyme N6-(S-propyldihydrolipoyl)lysine (R10998, EC 2.3.1.168). Catalysed by 2-oxoisovalerate dehydrogenase E2 component (dihydrolipoyl transacylase): Sphch_1203, Sphch_3287.
Enzyme N6-(dihydrolipoyl)lysine => Enzyme N6-(lipoyl)lysine. Enzyme N6-(dihydrolipoyl)lysine + NAD+ <=> Enzyme N6-(lipoyl)lysine + NADH + H+ (R07618, EC 1.8.1.4). Catalysed by dihydrolipoyl dehydrogenase: Sphch_1064, Sphch_1350, Sphch_3288.
beta-Alanine <=> 3-Oxopropanoate. beta-Alanine + 2-Oxoglutarate <=> 3-Oxopropanoate + L-Glutamate (R00908, EC 2.6.1.19). Catalysed by 4-aminobutyrate aminotransferase / (S)-3-amino-2-methylpropionate transaminase / 5-aminovalerate transaminase: Sphch_0449.
Acetyl-CoA => Malonyl-CoA. ATP + Acetyl-CoA + HCO3- <=> ADP + Orthophosphate + Malonyl-CoA (R00742, EC 6.4.1.2). Catalysed by acetyl-CoA carboxylase, biotin carboxylase subunit: Sphch_1679; acetyl-CoA carboxylase carboxyl transferase subunit alpha: Sphch_1321; acetyl-CoA carboxylase carboxyl transferase subunit beta: Sphch_0665; acetyl-CoA carboxylase biotin carboxyl carrier protein: Sphch_1678.
(S)-Methylmalonate semialdehyde => Propanoyl-CoA. (S)-Methylmalonate semialdehyde + CoA + NAD+ <=> Propanoyl-CoA + CO2 + NADH + H+ (R00935, EC 1.2.1.27). Catalysed by malonate-semialdehyde dehydrogenase (acetylating) / methylmalonate-semialdehyde dehydrogenase: Sphch_3374.
Succinate <=> Succinyl-CoA. ATP + Succinate + CoA <=> ADP + Orthophosphate + Succinyl-CoA (R00405, EC 6.2.1.5). Catalysed by succinyl-CoA synthetase alpha subunit: Sphch_1353; succinyl-CoA synthetase beta subunit: Sphch_0128.

## Modules complete in this genome
Propanoyl-CoA metabolism, propanoyl-CoA => succinyl-CoA (M00741)
